Organism: Roseovarius pacificus. Proteins placed by automatic annotation (unreviewed entries).

Sub-pathway: L-seryl-tRNA(Sec) from L-serine and tRNA(Sec)
Step 1 of 1: serine--tRNA ligase (EC 6.1.1.11). Genes: serS (SAMN05444398_10769, A0A1M7EGT3)
  tRNA(Sec) + L-serine + ATP = L-seryl-tRNA(Sec) + AMP + diphosphate + H(+) [RHEA:42580]
  tRNA(Ser) + L-serine + ATP = L-seryl-tRNA(Ser) + AMP + diphosphate + H(+) [RHEA:12292]

Pathway: selenocysteinyl-tRNA(Sec) biosynthesis (aminoacyl-trna biosynthesis) in Roseovarius pacificus.
